Heparan sulfate degradation in Ictalurus punctatus
Subsystem of 7998 (GEMsforTrophicLevels), a genome-scale metabolic model of Ictalurus punctatus. It holds 30 reactions and 13 genes.

1. HMR_7225, EC 3.2.1.166
   H2O + heparan sulfate proteoglycan => [protein]-L-serine + heparan sulfate, free chain  (lysosome)
   Genes: ENSIPUG00000000802 or ENSIPUG00000003847

2. HMR_7226, EC 3.1.6.14
   H2O + heparan sulfate, free chain => H+ + heparan sulfate, degradation product 1 + sulfate  (lysosome)
   Genes: ENSIPUG00000012877

3. HMR_7227, EC 3.10.1.1
   H2O + heparan sulfate, degradation product 1 => H+ + heparan sulfate, degradation product 2 + sulfate  (lysosome)
   Genes: ENSIPUG00000009330

4. HMR_7228, EC 2.3.1.78
   acetyl-CoA [cytosol] + heparan sulfate, degradation product 2 [lysosome] => CoA [cytosol] + H+ [lysosome] + heparan sulfate, degradation product 3 [lysosome]
   Genes: ENSIPUG00000022152

5. HMR_7229, EC 3.2.1.50
   H2O + heparan sulfate, degradation product 3 => heparan sulfate, degradation product 4 + N-acetylglucosamine  (lysosome)
   Genes: ENSIPUG00000000147

6. HMR_7230, EC 3.2.1.76
   H2O + heparan sulfate, degradation product 4 => heparan sulfate, degradation product 5 + L-iduronic acid  (lysosome)
   Genes: ENSIPUG00000023514

7. HMR_7231, EC 3.1.6.14
   H2O + heparan sulfate, degradation product 5 => H+ + heparan sulfate, degradation product 6 + sulfate  (lysosome)
   Genes: ENSIPUG00000012877

8. HMR_7232, EC 3.10.1.1
   H2O + heparan sulfate, degradation product 6 => H+ + heparan sulfate, degradation product 7 + sulfate  (lysosome)
   Genes: ENSIPUG00000009330

9. HMR_7233, EC 2.3.1.78
   acetyl-CoA [cytosol] + heparan sulfate, degradation product 7 [lysosome] => CoA [cytosol] + H+ [lysosome] + heparan sulfate, degradation product 8 [lysosome]
   Genes: ENSIPUG00000022152

10. HMR_7234, EC 3.2.1.50
   H2O + heparan sulfate, degradation product 8 => heparan sulfate, degradation product 9 + N-acetylglucosamine  (lysosome)
   Genes: ENSIPUG00000000147

11. HMR_7235, EC 3.2.1.31
   H2O + heparan sulfate, degradation product 9 => glucuronate + heparan sulfate, degradation product 10  (lysosome)
   Genes: ENSIPUG00000010379 or ENSIPUG00000011688

12. HMR_7236
   H2O + heparan sulfate, degradation product 10 => H+ + heparan sulfate, degradation product 11 + sulfate  (lysosome)

13. HMR_7237, EC 3.1.6.14
   H2O + heparan sulfate, degradation product 11 => H+ + heparan sulfate, degradation product 12 + sulfate  (lysosome)
   Genes: ENSIPUG00000012877

14. HMR_7238, EC 3.10.1.1
   H2O + heparan sulfate, degradation product 12 => H+ + heparan sulfate, degradation product 13 + sulfate  (lysosome)
   Genes: ENSIPUG00000009330

15. HMR_7239, EC 2.3.1.78
   acetyl-CoA [cytosol] + heparan sulfate, degradation product 13 [lysosome] => CoA [cytosol] + H+ [lysosome] + heparan sulfate, degradation product 14 [lysosome]
   Genes: ENSIPUG00000022152

16. HMR_7240, EC 3.2.1.50
   H2O + heparan sulfate, degradation product 14 => heparan sulfate, degradation product 15 + N-acetylglucosamine  (lysosome)
   Genes: ENSIPUG00000000147

17. HMR_7241, EC 3.1.6.13
   H2O + heparan sulfate, degradation product 15 => H+ + heparan sulfate, degradation product 16 + sulfate  (lysosome)
   Genes: ENSIPUG00000014634

18. HMR_7242, EC 3.2.1.76
   H2O + heparan sulfate, degradation product 16 => heparan sulfate, degradation product 17 + L-iduronic acid  (lysosome)
   Genes: ENSIPUG00000023514

19. HMR_7243
   H2O + heparan sulfate, degradation product 17 => H+ + heparan sulfate, degradation product 18 + sulfate  (lysosome)

20. HMR_7244, EC 3.10.1.1
   H2O + heparan sulfate, degradation product 18 => H+ + heparan sulfate, degradation product 19 + sulfate  (lysosome)
   Genes: ENSIPUG00000009330

21. HMR_7245, EC 2.3.1.78
   acetyl-CoA [cytosol] + heparan sulfate, degradation product 19 [lysosome] => CoA [cytosol] + H+ [lysosome] + heparan sulfate, degradation product 20 [lysosome]
   Genes: ENSIPUG00000022152

22. HMR_7246, EC 3.2.1.50
   H2O + heparan sulfate, degradation product 20 => heparan sulfate, degradation product 21 + N-acetylglucosamine  (lysosome)
   Genes: ENSIPUG00000000147

23. HMR_7247, EC 3.1.6.13
   H2O + heparan sulfate, degradation product 21 => H+ + heparan sulfate, degradation product 22 + sulfate  (lysosome)
   Genes: ENSIPUG00000014634

24. HMR_7248, EC 3.2.1.76
   H2O + heparan sulfate, degradation product 22 => heparan sulfate, degradation product 23 + L-iduronic acid  (lysosome)
   Genes: ENSIPUG00000023514

25. HMR_7249
   H2O + heparan sulfate, degradation product 23 => H+ + heparan sulfate, degradation product 24 + sulfate  (lysosome)

26. HMR_7250, EC 3.2.1.50
   H2O + heparan sulfate, degradation product 24 => heparan sulfate, degradation product 25 + N-acetylglucosamine  (lysosome)
   Genes: ENSIPUG00000000147

27. HMR_7251
   3 H2O + heparan sulfate, degradation product 25 => D-xylose + 2 galactose + glucuronate  (lysosome)

28. HMR_7571, EC 3.2.1.31
   H2O + hyaluronate => glucuronate + hyaluronan degradation product 1  (lysosome)
   Genes: ENSIPUG00000010379 or ENSIPUG00000011688

29. HMR_7572, EC 3.2.1.52
   H2O + hyaluronan degradation product 1 => hyaluronan biosynthesis, precursor 1 + N-acetylglucosamine  (lysosome)
   Genes: ENSIPUG00000012869 or ENSIPUG00000022111 or ENSIPUG00000024169

30. HMR_7573
   2 H2O + hyaluronan biosynthesis, precursor 1 => glucuronate + N-acetylglucosamine  (lysosome)
   Genes: ENSIPUG00000011688